One subsystem of 1217696.3 (emmamglass/ProbioticsAndWomensHealth), a genome-scale metabolic model of Acinetobacter colistiniresistens: 3 reactions and 6 genes.
The model file names no subsystems; reactions are grouped by the subsystem or pathway that their identifiers have in BiGG, VMH, KEGG or MetaCyc, so a group may be only a fragment of its pathway.
The model names genes by KEGG entries, such as slz:B5P37_07195. These are probably homologs, not this organism's own genes.

1. Plasmenylethanolamine ethanolamine phosphohydrolase, EC 3.1.4.3
   Plasmenylethanolamine + H2O <-> 1-Alkenyl-2-acylglycerol + H+ + Phosphoethanolamine  (cytosol)
   Genes: slz:B5P37_07195 or ads:FPL17_14015 or acal:BUM88_11645

2. Plasmanylcholine 2-acylhydrolase, EC 3.1.1.4
   1-Radyl-2-acyl-sn-glycero-3-phosphocholine + H2O <-> 1-Alkyl-sn-glycero-3-phosphocholine + Carboxylic acid + H+  (cytosol)
   Genes: ads:FPL17_04535 or maq:Maqu_1588 or bvi:Bcep1808_6306

3. Plasmenylethanolamine 2-acylhydrolase, EC 3.1.1.4
   H2O + Plasmenylethanolamine <-> 1-Alkenylglycerophosphoethanolamine + Carboxylic acid + H+  (cytosol)
   Genes: ads:FPL17_04535 or maq:Maqu_1588 or bvi:Bcep1808_6306

Subsystem: Ether lipid metabolism